Bacterial invasion of epithelial cells - Epinephelus lanceolatus (giant grouper)
KEGG pathway ely05100
Organism: Epinephelus lanceolatus (giant grouper) (Eukaryotes > Animals > Fishes > other Teleostei)
Projected from a reference pathway through KEGG orthologs, so not all of it need apply to this organism.
Class: Human Diseases > Infectious disease: bacterial

Interactions and regulation (reference wiring, genes placed by orthology)
* 117248092 [CDH1]/117248591 [CDH1]/si:dkey-30c15.12 activates ctnnb1/117263601 [CTNNB1].
* ctnnb1/117263601 [CTNNB1] is linked to ctnna2/ctnna1 and arhgap10 (relation type not given).
* arhgap10 activates actb1/actb2.
* cbl/117269000 [CBL] ubiquitinates met.
* met phosphorylates gab1/117245831 [GAB1].
* gab1/117245831 [GAB1] activates pik3r3b group (pik3r3b, pik3r1, pik3r2, pik3ca, pik3cd, pik3cb, 117252529 [PIK3R1_2_3], 117254143 [PIK3R1_2_3], 117271502 [PIK3R1_2_3], 117271943 [PIK3CA_B_D]) and crk/crkl/117247387 [CRK].
* pik3r3b group activates cdc42 group (cdc42, cdc42l, 117258161 [CDC42], 117263484 [CDC42]).
* crk/crkl/117247387 [CRK] activates dock1/117247534 [DOCK1].
* dock1/117247534 [DOCK1] activates rac1b/117247317 [RAC1].
* rac1b/117247317 [RAC1] activates wasf1/wasf2.
* wasf1/wasf2 activates actr2a group (actr2a, arpc5b, arpc4, arpc3, arpc1b, arpc1a, arpc2, zgc:101810, 117248156 [ACTR2], 117250186 [ACTR3], 117251562 [ACTR3], 117264309 [ACTR3], 117272488 [ARPC5], 117256427 [ARPC4], 117268369 [ARPC1A_B]).
* actr2a group activates actb1/actb2.
* src/117256813 [SRC] activates hcls1/cttn and ptk2aa/117266168 [PTK2].
* hcls1/cttn activates dnm3a group (dnm3a, dnm1a, dnm3b, dnm2b, dnm2a, 117252578 [DNM1_3]).
* ptk2aa/117266168 [PTK2] activates bcar1.
* bcar1 phosphorylates pxnb/117256868 [PXN].
* pxnb/117256868 [PXN] activates actb1/actb2.
* fn1a/fn1b activates itga5 group (itga5, itgb1a, 117257472 [ITGA5], 117271807 [ITGB1]).
* itga5 group activates ilk/117259759 [ILK].
* ilk/117259759 [ILK] phosphorylates pxnb/117256868 [PXN].
* 117259399 [ARHGEF26] activates rhogd/rhogb/117247354 [RHOG].
* rhogd/rhogb/117247354 [RHOG] activates elmo1/elmo2/elmo3.
* elmo1/elmo2/elmo3 activates dock1/117247534 [DOCK1].
* rhoca group (rhoca, rhoab, rhoaa, 117257391 [RHOA], 117257918 [RHOA], 117258243 [RHOA]) activates actb1/actb2.
* 117247190 [VCL]/117248434 [VCL] activates actb1/actb2.

Genes
* pik3ca (117253448): phosphatidylinositol-4,5-bisphosphate 3-kinase catalytic subunit alpha/beta/delta [K00922; EC 2.7.1.153]
* pik3cd (117258562): phosphatidylinositol 4,5-bisphosphate 3-kinase catalytic subunit delta isoform [K00922; EC 2.7.1.153]
* pik3cb (117259836): phosphatidylinositol 4,5-bisphosphate 3-kinase catalytic subunit beta isoform [K00922; EC 2.7.1.153]
* 117271943: phosphatidylinositol-4,5-bisphosphate 3-kinase catalytic subunit alpha/beta/delta [K00922; EC 2.7.1.153]
* 117252578: dynamin-1-like [K01528; EC 3.6.5.5]
* dnm3a (117253992): dynamin 3a isoform X1 [K01528; EC 3.6.5.5]
* dnm1a (117270177): dynamin-1a isoform X1 [K01528; EC 3.6.5.5]
* dnm3b (117271594): dynamin-3 [K01528; EC 3.6.5.5]
* 117263601: catenin beta 1 [K02105]
* ctnnb1 (117265767): catenin beta 1 [K02105]
* 117252529: phosphoinositide-3-kinase regulatory subunit alpha/beta/delta [K02649]
* 117254143: phosphoinositide-3-kinase regulatory subunit alpha/beta/delta [K02649]
* pik3r3b (117254148): phosphoinositide-3-kinase, regulatory subunit 3b (gamma) isoform X1 [K02649]
* pik3r1 (117269552): phosphatidylinositol 3-kinase regulatory subunit alpha isoform X1 [K02649]
* 117271502: phosphoinositide-3-kinase regulatory subunit alpha/beta/delta [K02649]
* pik3r2 (117271508): phosphatidylinositol 3-kinase regulatory subunit beta [K02649]
* 117247317: ras-related C3 botulinum toxin substrate 1 [K04392]
* rac1b (117268536): ras-related C3 botulinum toxin substrate 1-like [K04392]
* cdc42 (117256198): cell division control protein 42 homolog isoform X1 [K04393]
* 117258161: cell division control protein 42 homolog isoform X1 [K04393]
* 117263484: cell division control protein 42 homolog [K04393]
* cdc42l (117266450): cell division cycle 42, like [K04393]
* 117247387: C-crk adapter molecule crk [K04438]
* crk (117260317): adapter molecule crk [K04438]
* crkl (117269677): crk-like protein [K04438]
* rhoca (117256806): ras homolog family member Ca [K04513]
* 117257391: transforming protein RhoA [K04513]
* 117257918: rho-related GTP-binding protein RhoA-D [K04513]
* 117258243: rho-related GTP-binding protein RhoA-C-like [K04513]
* rhoab (117258264): rho-related GTP-binding protein RhoA-B [K04513]
* rhoaa (117258873): rho-related GTP-binding protein RhoA-A [K04513]
* clta (117255610): clathrin light chain A isoform X1 [K04644]
* cltb (117261089): clathrin light chain B [K04645]
* cltcl1 (117252472): clathrin heavy chain 1 isoform X1 [K04646]
* 117259157: clathrin heavy chain 1 isoform X1 [K04646]
* cltca (117271289): clathrin, heavy chain a (Hc) isoform X1 [K04646]
* cbl (117259724): E3 ubiquitin-protein ligase CBL [K04707; EC 2.3.2.27]
* 117269000: E3 ubiquitin-protein ligase CBL [K04707; EC 2.3.2.27]
* met (117262484): hepatocyte growth factor receptor [K05099; EC 2.7.10.1]
* 117248092: cadherin-1-like [K05689]
* 117248591: B-cadherin-like [K05689]
* si:dkey-30c15.12 (117262549): LOW QUALITY PROTEIN: B-cadherin [K05689]
* ctnna2 (117254868): catenin alpha [K05691]
* ctnna1 (117260546): catenin alpha [K05691]
* actb1 (117255634): actin, cytoplasmic 1 [K05692]
* actb2 (117268637): actin, cytoplasmic 2 [K05692]
* 117247190: vinculin isoform X1 [K05700]
* 117248434: vinculin-like isoform X1 [K05700]
* 117256813: proto-oncogene tyrosine-protein kinase Src-like isoform X1 [K05704; EC 2.7.10.2]
* src (117258173): proto-oncogene tyrosine-protein kinase Src isoform X1 [K05704; EC 2.7.10.2]
* fn1a (117251302): fibronectin 1a isoform X1 [K05717]
* fn1b (117268049): fibronectin 1b isoform X3 [K05717]
* itgb1a (117264718): integrin beta-1a isoform X1 [K05719]
* 117271807: integrin beta-1-like [K05719]
* ptk2aa (117263460): focal adhesion kinase 1-like isoform X1 [K05725; EC 2.7.10.2]
* 117266168: focal adhesion kinase 1-like isoform X1 [K05725; EC 2.7.10.2]
* bcar1 (117262291): breast cancer anti-estrogen resistance 1 [K05726]
* wasf2 (117263883): WAS protein family, member 2 [K05748]
* wasf1 (117270716): WAS protein family, member 1 [K05753]
* arpc5b (117254375): actin related protein 2/3 complex, subunit 5 [K05754]
* 117272488: actin related protein 2/3 complex, subunit 5 [K05754]
* 117256427: actin related protein 2/3 complex, subunit 4 [K05755]
* arpc4 (117256607): actin related protein 2/3 complex, subunit 4 [K05755]
* arpc3 (117269912): actin related protein 2/3 complex, subunit 3 [K05756]
* arpc1b (117254564): actin related protein 2/3 complex, subunit 1A/1B [K05757]
* arpc1a (117255502): actin related protein 2/3 complex, subunit 1A/1B [K05757]
* 117268369: actin related protein 2/3 complex, subunit 1A/1B [K05757]
* arpc2 (117256013): actin related protein 2/3 complex, subunit 2 [K05758]
* pxnb (117252713): uncharacterized protein pxnb isoform X1 [K05760]
* 117256868: uncharacterized protein LOC117256868 isoform X1 [K05760]
* hcls1 (117249377): cortactin [K06106]
* cttn (117252311): cortactin [K06106]
* 117259759: integrin-linked protein kinase [K06272; EC 2.7.11.1]
* ilk (117262586): integrin-linked protein kinase [K06272; EC 2.7.11.1]
* cav1 (117262574): caveolin 1 [K06278]
* shc1 (117265729): SHC-transforming protein 1 isoform X1 [K06279]
* 117257472: integrin alpha-5-like [K06484]
* itga5 (117257964): integrin alpha-5 [K06484]
* 117247354: rho-related GTP-binding protein RhoG-like [K07863]
* rhogd (117261182): ras homolog gene family, member Gd [K07863]
* rhogb (117271120): ras homolog family member Gb [K07863]
* 117245831: GRB2-associated-binding protein 1-like [K09593]
* gab1 (117254965): GRB2-associated-binding protein 1 isoform X1 [K09593]
* elmo1 (117263480): engulfment and cell motility protein 1 [K12366]
* cav4a (117256315): caveolin 2 [K12958]
* 117257088: caveolin 2 [K12958]
* cav4b (117257983): caveolin 2 [K12958]
* cav2 (117262629): caveolin 2 [K12958]
* 117256313: caveolin 3 [K12959]
* cav3 (117257089): caveolin 3 [K12959]
* dock1 (117246889): dedicator of cytokinesis protein 1 [K13708]
* 117247534: dedicator of cytokinesis protein 1 [K13708]
* mad2l2 (117257940): mitotic spindle assembly checkpoint protein MAD2B [K13728]
* arhgap10 (117255493): Rho GTPase-activating protein 10 [K13736]
* cd2ap (117252667): CD2-associated protein isoform X1 [K13738]
* 117259399: Rho guanine nucleotide exchange factor 26 [K13744]
* septin3 (117255268): neuronal-specific septin-3 isoform X1 [K16938]
* septin9b (117255312): septin 9b isoform X1 [K16938]
* 117267884: neuronal-specific septin-3-like isoform X1 [K16938]
* septin12 (117268003): uncharacterized protein septin12 isoform X1 [K16938]
* septin6 (117260787): septin-6 isoform X1 [K16939]
* 117261053: septin-8-A-like isoform X1 [K16939]
* septin8a (117261329): septin-8-A isoform X1 [K16939]
* zgc:63587 (117252865): septin-2A [K16942]
* septin2 (117272227): septin-2 isoform X1 [K16942]
* zgc:101810 (117246130): actin-related protein 2 [K17260]
* 117248156: actin-related protein 2-B-like isoform X1 [K17260]
* actr2a (117254603): actin-related protein 2-B [K17260]
* shc2 (117254016): SHC-transforming protein 2 isoform X1 [K17447]
* shc3 (117269992): SHC-transforming protein 3 [K17448]
* 117251476: SHC-transforming protein 4 [K17449]
* 117250186: actin-related protein 3 [K18584]
* 117251562: actin-related protein 3-like [K18584]
* 117264309: actin-related protein 3B-like [K18584]
* elmo2 (117256995): engulfment and cell motility protein 2 [K18985]
* elmo3 (117262306): engulfment and cell motility protein 3 [K19241]
* dnm2b (117255269): dynamin 2 [K23484; EC 3.6.5.5]
* dnm2a (117268477): dynamin 2 [K23484; EC 3.6.5.5]
